Pyruvate fermentation to lactate in Fundulus heteroclitus

Class: Fermentation. Proteins placed by automatic annotation (unreviewed entries).

Sub-pathway: (S)-lactate from pyruvate
Step 1 of 1: L-lactate dehydrogenase (EC 1.1.1.27). Genes: ENSFHEG00000014453.1 (A0A146WJR7), ENSFHEG00000006831.1 (A0A3Q2P1A3), ENSFHEG00000010165.1 (A0A3Q2P8W0)
  (S)-lactate + NAD(+) = pyruvate + NADH + H(+) [RHEA:23444]
